Organism: Sus scrofa

Ligands in cell-cell communication lists:
1. F8 (Coagulation factor VIII): listed by ConnectomeDB2025; inferred from the human pair; PMID 15946216, 34407556

Receptor: ASGR2